Heme A biosynthesis in Ruegeria atlantica

Class: Porphyrin-containing compound metabolism. Proteins placed by automatic annotation (unreviewed entries).

Sub-pathway: heme A from heme O
Step 1 of 1: heme a synthase (EC 1.17.99.9). Genes: ctaA (RUM4293_00575, A0A0P1E3T2)
  Fe(II)-heme o + 2 A + H2O = Fe(II)-heme a + 2 AH2 [RHEA:63388]
